# Aminobenzoate degradation - Candidatus Nitrosotenuis cloacae
KEGG pathway tah00627
Organism: Candidatus Nitrosotenuis cloacae (Prokaryotes > Archaea > Nitrososphaerota > Nitrosotenuis)
Genes are placed on KEGG's reference pathway by orthology. The organism may not use every step.
Class: Metabolism > Xenobiotics biodegradation and metabolism

Reactions
* Benzoyl phosphate => Benzoate. Benzoyl phosphate + H2O <=> Benzoate + Orthophosphate (R01421, EC 3.6.1.7). Catalysed by acylphosphatase: SU86_006800.
* Phenol => 4-Hydroxybenzoate. 4-Hydroxybenzoate <=> Phenol + CO2 (R01238, EC 4.1.1.61). Catalysed by flavin prenyltransferase: SU86_002265.
